Thiamine diphosphate biosynthesis in Hymenobacter edaphi

Class: Cofactor biosynthesis. Proteins placed by automatic annotation (unreviewed entries).

Sub-pathway: thiamine diphosphate from thiamine phosphate
Step 1 of 1: thiamine-phosphate kinase (EC 2.7.4.16). Genes: thiL (DLM85_20805, A0A328BEB1)
  thiamine phosphate + ATP = thiamine diphosphate + ADP [RHEA:15913]
